A KEGG organism pathway
Organism: Hyphomicrobium nitrativorans (Prokaryotes > Bacteria > Alphaproteobacteria > Hyphomicrobium)
Genes are placed on KEGG's reference pathway by orthology. The organism may not use every step.

Reaction sequence 1
Step 1: Pyruvate => (S)-2-Acetolactate. (S)-2-Acetolactate + CO2 <=> 2 Pyruvate (R00226, EC 2.2.1.6). Catalysed by acetolactate synthase I/II/III large subunit: W911_13480, W911_13635; acetolactate synthase I/III small subunit: W911_13470.
Step 2: (S)-2-Acetolactate <=> 3-Hydroxy-3-methyl-2-oxobutanoic acid (R05071, EC 1.1.1.86). Catalysed by ketol-acid reductoisomerase: W911_13460.
Step 3: 3-Hydroxy-3-methyl-2-oxobutanoic acid <=> (R)-2,3-Dihydroxy-3-methylbutanoate. (R)-2,3-Dihydroxy-3-methylbutanoate + NADP+ <=> 3-Hydroxy-3-methyl-2-oxobutanoic acid + NADPH + H+ (R04440, EC 1.1.1.86). Catalysed by ketol-acid reductoisomerase: W911_13460.
* Alternative to steps 2-3: (S)-2-Acetolactate => (R)-2,3-Dihydroxy-3-methylbutanoate. (R)-2,3-Dihydroxy-3-methylbutanoate + NADP+ <=> (S)-2-Acetolactate + NADPH + H+ (R04439, EC 1.1.1.86). Catalysed by ketol-acid reductoisomerase: W911_13460.
Step 4: (R)-2,3-Dihydroxy-3-methylbutanoate => 3-Methyl-2-oxobutanoic acid. (R)-2,3-Dihydroxy-3-methylbutanoate <=> 3-Methyl-2-oxobutanoic acid + H2O (R04441, EC 4.2.1.9). Catalysed by dihydroxy-acid dehydratase: W911_09520.
Step 5: 3-Methyl-2-oxobutanoic acid => L-Valine. L-Valine + 2-Oxoglutarate <=> 3-Methyl-2-oxobutanoic acid + L-Glutamate (R01214, EC 2.6.1.42). Catalysed by branched-chain amino acid aminotransferase: W911_17095.
Step 6: New starting compound: 2-Oxobutanoate => (S)-2-Aceto-2-hydroxybutanoate. Pyruvate + 2-Oxobutanoate <=> (S)-2-Aceto-2-hydroxybutanoate + CO2 (R08648, EC 2.2.1.6). Catalysed by acetolactate synthase I/II/III large subunit: W911_13480, W911_13635; acetolactate synthase I/III small subunit: W911_13470.
Step 7: (S)-2-Aceto-2-hydroxybutanoate <=> (R)-3-Hydroxy-3-methyl-2-oxopentanoate (R05069, EC 1.1.1.86). Catalysed by ketol-acid reductoisomerase: W911_13460.
Step 8: (R)-3-Hydroxy-3-methyl-2-oxopentanoate <=> (R)-2,3-Dihydroxy-3-methylpentanoate. (R)-2,3-Dihydroxy-3-methylpentanoate + NADP+ <=> (R)-3-Hydroxy-3-methyl-2-oxopentanoate + NADPH + H+ (R05068, EC 1.1.1.86). Catalysed by ketol-acid reductoisomerase: W911_13460.
Step 9: (R)-2,3-Dihydroxy-3-methylpentanoate => (S)-3-Methyl-2-oxopentanoic acid. (R)-2,3-Dihydroxy-3-methylpentanoate <=> (S)-3-Methyl-2-oxopentanoic acid + H2O (R05070, EC 4.2.1.9). Catalysed by dihydroxy-acid dehydratase: W911_09520.
Step 10: (S)-3-Methyl-2-oxopentanoic acid => L-Isoleucine. L-Isoleucine + 2-Oxoglutarate <=> (S)-3-Methyl-2-oxopentanoic acid + L-Glutamate (R02199, EC 2.6.1.42). Catalysed by branched-chain amino acid aminotransferase: W911_17095.

Reaction sequence 2
Step 1: 3-Methyl-2-oxobutanoic acid + Acetyl-CoA => alpha-Isopropylmalate. alpha-Isopropylmalate + CoA <=> Acetyl-CoA + 3-Methyl-2-oxobutanoic acid + H2O (R01213, EC 2.3.3.13). Catalysed by 2-isopropylmalate synthase: W911_08660, W911_13400.
Step 2: alpha-Isopropylmalate <=> (2R,3S)-3-Isopropylmalate. alpha-Isopropylmalate <=> 2-Isopropylmaleate + H2O (R03968, EC 4.2.1.33). Catalysed by 3-isopropylmalate/(R)-2-methylmalate dehydratase large subunit: W911_05660; 3-isopropylmalate/(R)-2-methylmalate dehydratase small subunit: W911_05680. Then: (2R,3S)-3-Isopropylmalate <=> 2-Isopropylmaleate + H2O (R04001, EC 4.2.1.33). Catalysed by 3-isopropylmalate/(R)-2-methylmalate dehydratase large subunit: W911_05660; 3-isopropylmalate/(R)-2-methylmalate dehydratase small subunit: W911_05680.
Step 3: (2R,3S)-3-Isopropylmalate => 4-Methyl-2-oxopentanoate. (2R,3S)-3-Isopropylmalate + NAD+ <=> (2S)-2-Isopropyl-3-oxosuccinate + NADH + H+ (R04426, EC 1.1.1.85). Catalysed by 3-isopropylmalate dehydrogenase: W911_01955. Then: 4-Methyl-2-oxopentanoate + CO2 <=> (2S)-2-Isopropyl-3-oxosuccinate (R01652). Non-enzymatic.

Reaction sequence 3 (genes listed for only part of it)
Step 1: Pyruvate => (R)-2-Methylmalate. Reaction R07399. No gene is listed for this step.
Step 2: (R)-2-Methylmalate => 2-Methylmaleate. (R)-2-Methylmalate <=> 2-Methylmaleate + H2O (R03896, EC 4.2.1.35). Catalysed by 3-isopropylmalate/(R)-2-methylmalate dehydratase large subunit: W911_05660; 3-isopropylmalate/(R)-2-methylmalate dehydratase small subunit: W911_05680.
Step 3: 2-Methylmaleate => D-erythro-3-Methylmalate. 2-Methylmaleate + H2O <=> D-erythro-3-Methylmalate (R03898, EC 4.2.1.35). Catalysed by 3-isopropylmalate/(R)-2-methylmalate dehydratase large subunit: W911_05660; 3-isopropylmalate/(R)-2-methylmalate dehydratase small subunit: W911_05680.
Step 4: D-erythro-3-Methylmalate => 2-Oxobutanoate. 2-Oxobutanoate + CO2 + NADH + H+ <=> D-erythro-3-Methylmalate + NAD+ (R00994, EC 1.1.1.85). Catalysed by 3-isopropylmalate dehydrogenase: W911_01955.

Further reactions
* L-Threonine => 2-Oxobutanoate. L-Threonine <=> 2-Oxobutanoate + Ammonia (R00996, EC 4.3.1.19). Catalysed by threonine dehydratase: W911_11495.
* L-Leucine <=> 4-Methyl-2-oxopentanoate. L-Leucine + 2-Oxoglutarate <=> 4-Methyl-2-oxopentanoate + L-Glutamate (R01090, EC 2.6.1.42). Catalysed by branched-chain amino acid aminotransferase: W911_17095.

The pathway described above: Valine, leucine and isoleucine biosynthesis - Hyphomicrobium nitrativorans
KEGG pathway hni00290
Class: Metabolism > Amino acid metabolism

Modules complete in this genome
* Valine/isoleucine biosynthesis, pyruvate => valine / 2-oxobutanoate => isoleucine (M00019)
* Isoleucine biosynthesis, threonine => 2-oxobutanoate => isoleucine (M00570)
* Leucine biosynthesis, 2-oxoisovalerate => 2-oxoisocaproate (M00432)
